N-Glycan biosynthesis in Henningerozyma blattae
Subsystem of ecModel_batch_curated (Yeast-Species-GEMs, ec_Tetrapisispora_blattae_GEM), a genome-scale metabolic model of Henningerozyma blattae. It holds 5 reactions and 4 genes.

reaction | equation | compartment | EC | gene rule | PMID
beta-1,4 mannosyltransferase | GDP-alpha-D-mannose + N,N'-diacetylchitobiosyldiphosphodolichol -> beta-D-mannosyldiacetylchitobiosyldiphosphodolichol + GDP | cytoplasm | 2.4.1.142 | I2H7U0_TETBL | -
dolichol kinase | CTP + dolichol -> CDP + dolichyl phosphate + H+ | cytoplasm | 2.7.1.108 | I2H8W5_TETBL | -
dolichyl-phosphate D-mannosyltransferase (arm) | dolichyl phosphate + GDP-alpha-D-mannose -> pmet_r_0361 | cytoplasm | - | I2GYX7_TETBL or I2H9G1_TETBL | -
dolichyl-phosphate D-mannosyltransferase (No1) | pmet_r_0361 [cytoplasm] + 3.9179e-06 prot_I2GYX7 [cytoplasm] -> dolichyl D-mannosyl phosphate [endoplasmic reticulum] + GDP [cytoplasm] | several | - | I2GYX7_TETBL | -
dolichyl-phosphate D-mannosyltransferase (No2) | pmet_r_0361 [cytoplasm] + 3.9179e-06 prot_I2H9G1 [cytoplasm] -> dolichyl D-mannosyl phosphate [endoplasmic reticulum] + GDP [cytoplasm] | several | - | I2H9G1_TETBL | -